Organism: Providencia burhodogranariea DSM 19968. Proteins placed by automatic annotation (unreviewed entries).

Sub-pathway: L-serine from 3-phospho-D-glycerate
Step 1 of 3: phosphoglycerate dehydrogenase (EC 1.1.1.95); 2-oxoglutarate reductase (EC 1.1.1.399). Genes: OOA_01682 (K8X567)
  (2R)-3-phosphoglycerate + NAD(+) = 3-phosphooxypyruvate + NADH + H(+) [RHEA:12641]
  (R)-2-hydroxyglutarate + NAD(+) = 2-oxoglutarate + NADH + H(+) [RHEA:49612]
Step 2 of 3: phosphoserine transaminase (EC 2.6.1.52). Genes: serC (OOA_09388, K8WPB3)
  O-phospho-L-serine + 2-oxoglutarate = 3-phosphooxypyruvate + L-glutamate [RHEA:14329]
  4-(phosphooxy)-L-threonine + 2-oxoglutarate = (R)-3-hydroxy-2-oxo-4-phosphooxybutanoate + L-glutamate [RHEA:16573]
Step 3 of 3: phosphoserine phosphatase (EC 3.1.3.3). Genes: serB (OOA_16424, K8W4G9)
  O-phospho-L-serine + H2O = L-serine + phosphate [RHEA:21208]
  O-phospho-D-serine + H2O = D-serine + phosphate [RHEA:24873]

Pathway: L-serine biosynthesis (amino-acid biosynthesis) in Providencia burhodogranariea DSM 19968.
